# SapurV1A.0023s0530 targets

Organism: Salix purpurea
Source: PlantRegMap
Method: promoter scan with the factor's binding motif, no further support

Genes with the motif in their promoter (831):
SapurV1A.0890s0010, SapurV1A.0542s0220, SapurV1A.0444s0010, SapurV1A.0802s0210, SapurV1A.1361s0050, SapurV1A.0041s0730, SapurV1A.0185s0060, SapurV1A.1438s0080, SapurV1A.0134s0370, SapurV1A.0204s0220, SapurV1A.2346s0010, SapurV1A.0052s0120, SapurV1A.0094s0360, SapurV1A.0216s0420, SapurV1A.1248s0030, SapurV1A.0058s0470, SapurV1A.0379s0200, SapurV1A.0043s0310, SapurV1A.0070s0320, SapurV1A.0153s0510, SapurV1A.1881s0030, SapurV1A.0145s0420, SapurV1A.0499s0200, SapurV1A.1000s0110, SapurV1A.2901s0010,
SapurV1A.0816s0030, SapurV1A.0145s0300, SapurV1A.0028s0790, SapurV1A.0067s0220, SapurV1A.1209s0050, SapurV1A.0035s0200, SapurV1A.0445s0010, SapurV1A.1834s0020, SapurV1A.0395s0120, SapurV1A.1892s0040, SapurV1A.0397s0250, SapurV1A.0147s0050, SapurV1A.1632s0040, SapurV1A.0166s0400, SapurV1A.0693s0120, SapurV1A.0090s0370, SapurV1A.3036s0020, SapurV1A.0234s0080, SapurV1A.0024s0350, SapurV1A.0244s0100, SapurV1A.0656s0030, SapurV1A.0171s0350, SapurV1A.0775s0190, SapurV1A.1980s0040, SapurV1A.1428s0070,
SapurV1A.0726s0050, SapurV1A.0179s0170, SapurV1A.0119s0300, SapurV1A.2929s0020, SapurV1A.0352s0280, SapurV1A.0324s0270, SapurV1A.0772s0170, SapurV1A.0816s0010, SapurV1A.0167s0110, SapurV1A.4500s0010, SapurV1A.0975s0030, SapurV1A.0946s0030, SapurV1A.0439s0130, SapurV1A.0693s0040, SapurV1A.1972s0030, SapurV1A.0059s0720, SapurV1A.0589s0020, SapurV1A.0466s0040, SapurV1A.0228s0030, SapurV1A.0013s0010, SapurV1A.0845s0190, SapurV1A.0176s0070, SapurV1A.0086s0270, SapurV1A.1173s0020, SapurV1A.1396s0030,
SapurV1A.0014s0620, SapurV1A.1885s0040, SapurV1A.1034s0020, SapurV1A.1096s0100, SapurV1A.0230s0270, SapurV1A.1588s0040, SapurV1A.0164s0480, SapurV1A.1044s0120, SapurV1A.0017s0950, SapurV1A.1150s0020, SapurV1A.0510s0140, SapurV1A.5761s0010, SapurV1A.1094s0010, SapurV1A.0035s0210, SapurV1A.1657s0060, SapurV1A.1360s0070, SapurV1A.0006s0600, SapurV1A.0951s0020, SapurV1A.0144s0310, SapurV1A.0066s0440, SapurV1A.0040s0230, SapurV1A.0539s0190, SapurV1A.0622s0130, SapurV1A.0014s0590, SapurV1A.0377s0090,
SapurV1A.2305s0030, SapurV1A.2388s0030, SapurV1A.0126s0390, SapurV1A.0311s0020, SapurV1A.0002s0640, SapurV1A.0063s0320, SapurV1A.1176s0090, SapurV1A.0058s0110, SapurV1A.0669s0150, SapurV1A.0243s0480, SapurV1A.3486s0010, SapurV1A.0262s0340, SapurV1A.0463s0200, SapurV1A.0272s0300, SapurV1A.0011s0710, SapurV1A.0004s1190, SapurV1A.1260s0020, SapurV1A.0105s0220, SapurV1A.0002s0230, SapurV1A.0436s0070, SapurV1A.0204s0230, SapurV1A.0009s1320, SapurV1A.0495s0080, SapurV1A.0374s0190, SapurV1A.0036s0800,
SapurV1A.0317s0110, SapurV1A.0662s0180, SapurV1A.1238s0010, SapurV1A.0067s0270, SapurV1A.1173s0110, SapurV1A.0799s0100, SapurV1A.0321s0140, SapurV1A.0343s0100, SapurV1A.0012s0400, SapurV1A.0158s0020, SapurV1A.0770s0160, SapurV1A.0167s0320, SapurV1A.1002s0030, SapurV1A.0342s0060, SapurV1A.0321s0200, SapurV1A.1207s0060, SapurV1A.0005s0510, SapurV1A.0568s0050, SapurV1A.0252s0090, SapurV1A.0890s0060, SapurV1A.0441s0070, SapurV1A.2184s0010, SapurV1A.0062s0060, SapurV1A.2028s0040, SapurV1A.0186s0540,
SapurV1A.0505s0020, SapurV1A.0273s0140, SapurV1A.1752s0020, SapurV1A.2740s0010, SapurV1A.0281s0330, SapurV1A.0676s0060, SapurV1A.0615s0210, SapurV1A.0415s0120, SapurV1A.0546s0110, SapurV1A.0249s0090, SapurV1A.0068s0030, SapurV1A.0117s0420, SapurV1A.0089s0120, SapurV1A.0019s1100, SapurV1A.0262s0140, SapurV1A.2544s0030, SapurV1A.0886s0020, SapurV1A.0186s0050, SapurV1A.0554s0060, SapurV1A.0016s0320, SapurV1A.0299s0170, SapurV1A.0071s0120, SapurV1A.0294s0120, SapurV1A.0374s0240, SapurV1A.3638s0010,
SapurV1A.0031s0180, SapurV1A.0613s0160, SapurV1A.0001s2480, SapurV1A.3377s0010, SapurV1A.0107s0020, SapurV1A.1019s0020, SapurV1A.0050s0730, SapurV1A.1759s0040, SapurV1A.0061s0690, SapurV1A.0173s0330, SapurV1A.0089s0390, SapurV1A.0200s0460, SapurV1A.0174s0040, SapurV1A.0068s0250, SapurV1A.1069s0020, SapurV1A.0577s0270, SapurV1A.0781s0030, SapurV1A.0445s0070, SapurV1A.0704s0030, SapurV1A.0110s0460, SapurV1A.0918s0210, SapurV1A.0400s0300, SapurV1A.0918s0200, SapurV1A.0640s0170, SapurV1A.0192s0230,
SapurV1A.0757s0100, SapurV1A.0358s0080, SapurV1A.0403s0240, SapurV1A.1238s0060, SapurV1A.0482s0090, SapurV1A.0017s0980, SapurV1A.0023s0180, SapurV1A.0707s0060, SapurV1A.0501s0030, SapurV1A.0032s0720, SapurV1A.0132s0330, SapurV1A.0101s0030, SapurV1A.0003s0110, SapurV1A.2194s0020, SapurV1A.0508s0020, SapurV1A.0005s1280, SapurV1A.2855s0020, SapurV1A.0227s0070, SapurV1A.0279s0040, SapurV1A.0002s0030, SapurV1A.0297s0180, SapurV1A.0166s0120, SapurV1A.0220s0240, SapurV1A.1124s0090, SapurV1A.0371s0270,
SapurV1A.2195s0020, SapurV1A.0921s0070, SapurV1A.0061s0200, SapurV1A.0143s0120, SapurV1A.0012s0160, SapurV1A.1002s0060, SapurV1A.0672s0030, SapurV1A.2729s0010, SapurV1A.0841s0090, SapurV1A.0384s0020, SapurV1A.0561s0240, SapurV1A.1809s0050, SapurV1A.1976s0020, SapurV1A.0382s0050, SapurV1A.0494s0110, SapurV1A.0014s1090, SapurV1A.3608s0010, SapurV1A.0815s0100, SapurV1A.0347s0120, SapurV1A.0023s0280, SapurV1A.0233s0410, SapurV1A.0153s0400, SapurV1A.0554s0150, SapurV1A.0100s0220, SapurV1A.0053s0560,
SapurV1A.5606s0010, SapurV1A.0489s0010, SapurV1A.0194s0060, SapurV1A.0657s0140, SapurV1A.0172s0090, SapurV1A.3957s0020, SapurV1A.1683s0020, SapurV1A.0103s0330, SapurV1A.4236s0010, SapurV1A.0095s0560, SapurV1A.0012s0950, SapurV1A.0268s0020, SapurV1A.0016s0770, SapurV1A.0543s0100, SapurV1A.0235s0090, SapurV1A.2185s0010, SapurV1A.0001s2720, SapurV1A.0453s0070, SapurV1A.0899s0070, SapurV1A.0791s0070, SapurV1A.3762s0020, SapurV1A.0006s0370, SapurV1A.0237s0390, SapurV1A.1185s0110, SapurV1A.1368s0070,
SapurV1A.4008s0010, SapurV1A.0916s0050, SapurV1A.0002s0530, SapurV1A.0036s0990, SapurV1A.0261s0010, SapurV1A.0682s0110, SapurV1A.0841s0170, SapurV1A.3454s0020, SapurV1A.0062s0380, SapurV1A.1565s0010, SapurV1A.0890s0050, SapurV1A.0124s0370, SapurV1A.0207s0280, SapurV1A.0028s0590, SapurV1A.5286s0010, SapurV1A.1099s0030, SapurV1A.0522s0040, SapurV1A.0693s0050, SapurV1A.1615s0070, SapurV1A.0301s0100, SapurV1A.0583s0100, SapurV1A.0688s0020, SapurV1A.0525s0110, SapurV1A.1921s0040, SapurV1A.1173s0030,
SapurV1A.1990s0020, SapurV1A.0132s0190, SapurV1A.0007s1070, SapurV1A.1017s0020, SapurV1A.0459s0080, SapurV1A.0679s0020, SapurV1A.0009s1290, SapurV1A.0797s0010, SapurV1A.0640s0200, SapurV1A.0171s0390, SapurV1A.0045s0430, SapurV1A.0124s0120, SapurV1A.0117s0180, SapurV1A.0098s0010, SapurV1A.0838s0100, SapurV1A.4308s0010, SapurV1A.3017s0030, SapurV1A.0012s1030, SapurV1A.0401s0100, SapurV1A.0765s0020, SapurV1A.0394s0220, SapurV1A.0025s0550, SapurV1A.0785s0040, SapurV1A.1773s0010, SapurV1A.1496s0090,
SapurV1A.1979s0030, SapurV1A.0019s1110, SapurV1A.0223s0160, SapurV1A.1257s0020, SapurV1A.0607s0160, SapurV1A.0344s0310, SapurV1A.1117s0010, SapurV1A.0170s0130, SapurV1A.0019s0770, SapurV1A.0064s0140, SapurV1A.1253s0090, SapurV1A.0266s0240, SapurV1A.0530s0090, SapurV1A.1556s0010, SapurV1A.2895s0010, SapurV1A.0078s0150, SapurV1A.1125s0030, SapurV1A.0254s0230, SapurV1A.3041s0010, SapurV1A.0814s0130, SapurV1A.1594s0020, SapurV1A.0125s0480, SapurV1A.0714s0020, SapurV1A.0104s0340, SapurV1A.0399s0040,
SapurV1A.0106s0120, SapurV1A.2336s0010, SapurV1A.2028s0050, SapurV1A.0101s0210, SapurV1A.0463s0050, SapurV1A.0335s0090, SapurV1A.1790s0030, SapurV1A.0682s0090, SapurV1A.0347s0260, SapurV1A.0898s0060, SapurV1A.0841s0080, SapurV1A.0429s0140, SapurV1A.0042s0220, SapurV1A.0413s0070, SapurV1A.0276s0250, SapurV1A.0160s0190, SapurV1A.0405s0110, SapurV1A.1230s0010, SapurV1A.1460s0080, SapurV1A.1276s0030, SapurV1A.1523s0040, SapurV1A.1065s0140, SapurV1A.0407s0250, SapurV1A.0013s0690, SapurV1A.1153s0020,
SapurV1A.0015s0150, SapurV1A.2225s0030, SapurV1A.0417s0050, SapurV1A.0025s0490, SapurV1A.2470s0020, SapurV1A.1228s0020, SapurV1A.0279s0200, SapurV1A.1881s0010, SapurV1A.0048s0730, SapurV1A.0047s0060, SapurV1A.0004s0060, SapurV1A.0574s0080, SapurV1A.0870s0200, SapurV1A.0081s0230, SapurV1A.0120s0020, SapurV1A.2935s0010, SapurV1A.0271s0280, SapurV1A.0144s0190, SapurV1A.0052s0250, SapurV1A.0011s0200, SapurV1A.0205s0180, SapurV1A.0210s0130, SapurV1A.0215s0410, SapurV1A.0220s0080, SapurV1A.0251s0220,
SapurV1A.0032s0600, SapurV1A.0299s0220, SapurV1A.0166s0350, SapurV1A.0061s0290, SapurV1A.1355s0100, SapurV1A.1304s0020, SapurV1A.0057s0470, SapurV1A.0608s0140, SapurV1A.0721s0070, SapurV1A.5217s0010, SapurV1A.0253s0060, SapurV1A.0852s0110, SapurV1A.0074s0060, SapurV1A.0001s2090, SapurV1A.0720s0160, SapurV1A.0036s0910, SapurV1A.0243s0070, SapurV1A.0815s0020, SapurV1A.0005s1330, SapurV1A.0188s0110, SapurV1A.0051s0060, SapurV1A.0005s0230, SapurV1A.0041s0420, SapurV1A.2281s0020, SapurV1A.0113s0230,
SapurV1A.2213s0010, SapurV1A.0647s0170, SapurV1A.0062s0260, SapurV1A.0086s0600, SapurV1A.0024s0280, SapurV1A.1043s0030, SapurV1A.0167s0120, SapurV1A.0267s0180, SapurV1A.6135s0010, SapurV1A.1615s0030, SapurV1A.0569s0190, SapurV1A.1235s0060, SapurV1A.0329s0060, SapurV1A.0393s0160, SapurV1A.1220s0070, SapurV1A.0458s0040, SapurV1A.1135s0050, SapurV1A.0567s0020, SapurV1A.0798s0200, SapurV1A.0906s0020, SapurV1A.3809s0010, SapurV1A.0006s0200, SapurV1A.0239s0230, SapurV1A.0288s0170, SapurV1A.0242s0140,
SapurV1A.0730s0100, SapurV1A.1122s0030, SapurV1A.2313s0020, SapurV1A.0185s0140, SapurV1A.0333s0310, SapurV1A.0364s0290, SapurV1A.1199s0020, SapurV1A.0586s0170, SapurV1A.0035s0060, SapurV1A.3949s0010, SapurV1A.0546s0100, SapurV1A.1284s0020, SapurV1A.0378s0220, SapurV1A.0920s0080, SapurV1A.3046s0010, SapurV1A.0274s0060, SapurV1A.0407s0190, SapurV1A.0049s0120, SapurV1A.0386s0270, SapurV1A.0046s0080, SapurV1A.0478s0180, SapurV1A.0144s0320, SapurV1A.2003s0020, SapurV1A.0190s0290, SapurV1A.1315s0030,
SapurV1A.0558s0050, SapurV1A.1125s0010, SapurV1A.0122s0340, SapurV1A.0089s0700, SapurV1A.1191s0030, SapurV1A.0540s0130, SapurV1A.0200s0090, SapurV1A.0691s0050, SapurV1A.2843s0010, SapurV1A.1651s0050, SapurV1A.0011s0820, SapurV1A.5935s0010, SapurV1A.0198s0140, SapurV1A.1114s0080, SapurV1A.2559s0010, SapurV1A.0004s0480, SapurV1A.0008s1010, SapurV1A.0788s0020, SapurV1A.0338s0320, SapurV1A.1055s0010, SapurV1A.0120s0280, SapurV1A.0862s0230, SapurV1A.1655s0050, SapurV1A.0051s0410, SapurV1A.0490s0260,
SapurV1A.0330s0090, SapurV1A.0399s0190, SapurV1A.0179s0180, SapurV1A.0220s0140, SapurV1A.4191s0010, SapurV1A.0210s0140, SapurV1A.0703s0110, SapurV1A.0054s0100, SapurV1A.0090s0570, SapurV1A.0584s0090, SapurV1A.3719s0010, SapurV1A.0106s0090, SapurV1A.0067s0460, SapurV1A.0005s1320, SapurV1A.0048s0780, SapurV1A.4081s0020, SapurV1A.1102s0060, SapurV1A.1135s0030, SapurV1A.0260s0180, SapurV1A.2290s0010, SapurV1A.0846s0120, SapurV1A.0082s0120, SapurV1A.0411s0250, SapurV1A.0270s0040, SapurV1A.0666s0070,
SapurV1A.0550s0120, SapurV1A.6698s0010, SapurV1A.0037s0370, SapurV1A.0548s0120, SapurV1A.1148s0010, SapurV1A.0198s0040, SapurV1A.0975s0090, SapurV1A.1211s0100, SapurV1A.0209s0090, SapurV1A.2900s0030, SapurV1A.0029s0550, SapurV1A.0047s0090, SapurV1A.4907s0010, SapurV1A.0317s0070, SapurV1A.2929s0030, SapurV1A.0068s0830, SapurV1A.0878s0170, SapurV1A.0040s0370, SapurV1A.0358s0010, SapurV1A.1195s0070, SapurV1A.0063s0330, SapurV1A.1151s0100, SapurV1A.0037s0710, SapurV1A.0251s0100, SapurV1A.0381s0190,
SapurV1A.1844s0010, SapurV1A.0006s0550, SapurV1A.2591s0030, SapurV1A.0210s0040, SapurV1A.0491s0090, SapurV1A.0038s0270, SapurV1A.0142s0140, SapurV1A.0063s0550, SapurV1A.0630s0040, SapurV1A.1335s0080, SapurV1A.0215s0430, SapurV1A.0014s0220, SapurV1A.0622s0140, SapurV1A.0892s0060, SapurV1A.0760s0100, SapurV1A.0117s0330, SapurV1A.1337s0040, SapurV1A.1498s0010, SapurV1A.0910s0190, SapurV1A.2900s0010, SapurV1A.0044s0400, SapurV1A.0510s0080, SapurV1A.0048s0790, SapurV1A.0199s0350, SapurV1A.0629s0180,
SapurV1A.0070s0280, SapurV1A.0271s0200, SapurV1A.0152s0270, SapurV1A.0095s0410, SapurV1A.0657s0040, SapurV1A.0153s0640, SapurV1A.0092s0380, SapurV1A.3459s0010, SapurV1A.0338s0110, SapurV1A.0043s0690, SapurV1A.0092s0600, SapurV1A.0390s0090, SapurV1A.0770s0050, SapurV1A.0240s0120, SapurV1A.0116s0250, SapurV1A.0575s0100, SapurV1A.0186s0550, SapurV1A.1433s0060, SapurV1A.0902s0120, SapurV1A.1324s0070, SapurV1A.0213s0080, SapurV1A.1809s0040, SapurV1A.1309s0060, SapurV1A.0842s0050, SapurV1A.0374s0020,
SapurV1A.0001s2700, SapurV1A.1163s0010, SapurV1A.0028s0220, SapurV1A.0744s0060, SapurV1A.0032s0520, SapurV1A.1375s0040, SapurV1A.0065s0670, SapurV1A.0375s0120, SapurV1A.0188s0440, SapurV1A.0419s0050, SapurV1A.0067s0630, SapurV1A.0466s0130, SapurV1A.1564s0050, SapurV1A.0436s0160, SapurV1A.0154s0240, SapurV1A.0353s0210, SapurV1A.6335s0010, SapurV1A.0044s0170, SapurV1A.0004s0010, SapurV1A.0100s0300, SapurV1A.3188s0010, SapurV1A.5075s0020, SapurV1A.0422s0080, SapurV1A.1060s0090, SapurV1A.0052s0280,
SapurV1A.0239s0170, SapurV1A.0244s0010, SapurV1A.1278s0050, SapurV1A.0929s0030, SapurV1A.0506s0160, SapurV1A.0343s0110, SapurV1A.1365s0060, SapurV1A.0092s0040, SapurV1A.0370s0010, SapurV1A.0086s0320, SapurV1A.0037s0730, SapurV1A.2541s0030, SapurV1A.0027s0010, SapurV1A.0589s0010, SapurV1A.0224s0210, SapurV1A.0152s0010, SapurV1A.0043s0640, SapurV1A.0054s0550, SapurV1A.0057s0170, SapurV1A.1412s0130, SapurV1A.0570s0010, SapurV1A.0064s0360, SapurV1A.0015s1010, SapurV1A.0812s0070, SapurV1A.0164s0320,
SapurV1A.0213s0130, SapurV1A.0317s0370, SapurV1A.0671s0010, SapurV1A.0736s0010, SapurV1A.0730s0050, SapurV1A.0052s0880, SapurV1A.0034s0520, SapurV1A.0332s0190, SapurV1A.0561s0020, SapurV1A.0481s0060, SapurV1A.2825s0020, SapurV1A.0308s0260, SapurV1A.0827s0070, SapurV1A.0052s0500, SapurV1A.1081s0060, SapurV1A.0266s0440, SapurV1A.0765s0070, SapurV1A.0032s0670, SapurV1A.0207s0030, SapurV1A.0186s0170, SapurV1A.0195s0340, SapurV1A.0130s0420, SapurV1A.3299s0020, SapurV1A.3189s0010, SapurV1A.2541s0020,
SapurV1A.0865s0140, SapurV1A.0207s0140, SapurV1A.0114s0240, SapurV1A.0324s0060, SapurV1A.0390s0250, SapurV1A.0294s0230, SapurV1A.0216s0430, SapurV1A.0125s0320, SapurV1A.0499s0240, SapurV1A.0377s0020, SapurV1A.2822s0010, SapurV1A.7244s0010, SapurV1A.0549s0120, SapurV1A.0119s0130, SapurV1A.0425s0040, SapurV1A.1539s0050, SapurV1A.0016s0980, SapurV1A.5402s0010, SapurV1A.2176s0030, SapurV1A.1510s0010, SapurV1A.0338s0070, SapurV1A.1944s0020, SapurV1A.0962s0140, SapurV1A.0052s0140, SapurV1A.0408s0080,
SapurV1A.0038s0830, SapurV1A.0152s0310, SapurV1A.0080s0530, SapurV1A.2030s0030, SapurV1A.0248s0350, SapurV1A.1347s0040, SapurV1A.0004s0410, SapurV1A.0899s0080, SapurV1A.0659s0050, SapurV1A.0777s0070, SapurV1A.1065s0110, SapurV1A.0083s0210, SapurV1A.1620s0030, SapurV1A.3334s0020, SapurV1A.0349s0010, SapurV1A.0120s0120, SapurV1A.0417s0010, SapurV1A.1343s0030, SapurV1A.0742s0160, SapurV1A.0265s0090, SapurV1A.0094s0280, SapurV1A.0054s0500, SapurV1A.4174s0010, SapurV1A.0096s0110, SapurV1A.2534s0020,
SapurV1A.0581s0060, SapurV1A.1741s0030, SapurV1A.0324s0020, SapurV1A.1587s0020, SapurV1A.1356s0060, SapurV1A.0470s0130, SapurV1A.0052s0270, SapurV1A.1486s0120, SapurV1A.1176s0200, SapurV1A.0393s0070, SapurV1A.0181s0110, SapurV1A.1143s0090, SapurV1A.0247s0020, SapurV1A.5927s0010, SapurV1A.1170s0100, SapurV1A.3762s0030, SapurV1A.0266s0510, SapurV1A.0042s0360, SapurV1A.0577s0020, SapurV1A.0043s0130, SapurV1A.1342s0050, SapurV1A.1854s0040, SapurV1A.0151s0010, SapurV1A.0812s0090, SapurV1A.1092s0060,
SapurV1A.1789s0010, SapurV1A.7245s0010, SapurV1A.0256s0160, SapurV1A.0325s0230, SapurV1A.0569s0080, SapurV1A.1870s0070, SapurV1A.4119s0010, SapurV1A.4083s0010, SapurV1A.0133s0080, SapurV1A.0801s0190, SapurV1A.2412s0040, SapurV1A.0287s0320, SapurV1A.0187s0150, SapurV1A.1153s0010, SapurV1A.0485s0180, SapurV1A.0851s0060, SapurV1A.0885s0140, SapurV1A.0285s0010, SapurV1A.0882s0100, SapurV1A.2523s0010, SapurV1A.0549s0170, SapurV1A.0248s0070, SapurV1A.0088s0100, SapurV1A.0964s0050, SapurV1A.0974s0080,
SapurV1A.0039s0250, SapurV1A.1785s0030, SapurV1A.1248s0040, SapurV1A.0130s0040, SapurV1A.0239s0200, SapurV1A.2286s0040, SapurV1A.0138s0230, SapurV1A.0125s0230, SapurV1A.2544s0020, SapurV1A.0444s0070, SapurV1A.1301s0130, SapurV1A.0051s0020, SapurV1A.0001s0720, SapurV1A.0510s0130, SapurV1A.0154s0290, SapurV1A.1324s0030, SapurV1A.1841s0010, SapurV1A.1474s0030, SapurV1A.0051s0530, SapurV1A.0021s0090, SapurV1A.2163s0040, SapurV1A.0044s0690, SapurV1A.0130s0060, SapurV1A.1143s0040, SapurV1A.0332s0230,
SapurV1A.0129s0240, SapurV1A.2038s0020, SapurV1A.0519s0130, SapurV1A.5061s0010, SapurV1A.0248s0120, SapurV1A.1658s0030, SapurV1A.1449s0060, SapurV1A.0130s0200, SapurV1A.0379s0230, SapurV1A.2972s0020, SapurV1A.2939s0010, SapurV1A.1094s0020, SapurV1A.0234s0020, SapurV1A.0037s0150, SapurV1A.0198s0050, SapurV1A.0178s0020, SapurV1A.3806s0010, SapurV1A.1730s0070, SapurV1A.1705s0010, SapurV1A.0204s0210, SapurV1A.1119s0090, SapurV1A.0495s0010, SapurV1A.0030s0390, SapurV1A.1253s0080, SapurV1A.2410s0010,
SapurV1A.0939s0030, SapurV1A.1634s0010, SapurV1A.0504s0220, SapurV1A.0305s0130, SapurV1A.1532s0050, SapurV1A.2401s0010
